4-aminobutanoate degradation in Metarhizium robertsii ARSEF 23

Class: Amino-acid degradation. Proteins placed by automatic annotation (unreviewed entries).

Member: succinate-semialdehyde dehydrogenase (NAD(+)) (EC 1.2.1.24); succinate-semialdehyde dehydrogenase [NAD(P)(+)] (EC 1.2.1.16); succinate-semialdehyde dehydrogenase (NADP(+)) (EC 1.2.1.79). Genes: MAA_00724 (E9EMX3)
  succinate semialdehyde + NAD(+) + H2O = succinate + NADH + 2 H(+) [RHEA:13217]
  succinate semialdehyde + NADP(+) + H2O = succinate + NADPH + 2 H(+) [RHEA:13213]
